Organism: Caenorhabditis tropicalis. Proteins placed by automatic annotation (unreviewed entries).

Member: L-serine-phosphatidylethanolamine phosphatidyltransferase (EC 2.7.8.29). Genes: A0A1I7U0J3, A0A1I7UR61
  a 1,2-diacyl-sn-glycero-3-phosphoethanolamine + L-serine = a 1,2-diacyl-sn-glycero-3-phospho-L-serine + ethanolamine [RHEA:27606]

Pathway: phosphatidylserine biosynthesis (phospholipid metabolism) in Caenorhabditis tropicalis.
